Organism: Trochodendron aralioides
Source: MapMan bin assignment (PLAZA 5.0)

Genes assigned to this bin (5):
TAR374G0223, TAR622G0460, TAR622G0872, TAR629G0078, TAR629G2741

MapMan bin: External stimuli response > symbiont > arbuscule branching > transcription factor (RAD1)
Identifier: 26.10.2.3
Parent bin: External stimuli response > symbiont > arbuscule branching
